A KEGG organism pathway
Organism: Phyllostomus hastatus (greater spear-nosed bat) (Eukaryotes > Animals > Mammals > Chiroptera)
Derived from the reference map by orthology, which does not show that the pathway is active here.

[Genes]
* POLD3 (123805650): DNA polymerase delta subunit 3 [K03504]
* MCM7 (123806501): DNA replication licensing factor MCM7 isoform X1 [K02210; EC 5.6.2.3]
* RFC2 (123806508): replication factor C subunit 2 isoform X1 [K10755]
* RNASEH2B (123807484): ribonuclease H2 subunit B isoform X1 [K10744]
* MCM6 (123810371): DNA replication licensing factor MCM6 [K02542; EC 5.6.2.3]
* MCM5 (123810645): DNA replication licensing factor MCM5 [K02209; EC 5.6.2.3]
* POLE4 (123811736): DNA polymerase epsilon subunit 4 [K03506; EC 2.7.7.7]
* RPA3 (123811805): replication protein A 14 kDa subunit [K10740]
* POLD2 (123812148): DNA polymerase delta subunit 2 [K02328]
* PRIM1 (123812710): DNA primase small subunit [K02684; EC 2.7.7.102]
* PCNA (123815383): proliferating cell nuclear antigen [K04802]
* RFC1 (123815771): replication factor C subunit 1 isoform X1 [K10754]
* RPA1 (123817044): replication protein A 70 kDa DNA-binding subunit [K07466]
* RFC3 (123818818): replication factor C subunit 3 [K10756]
* POLE3 (123820258): DNA polymerase epsilon subunit 3 [K02326; EC 2.7.7.7]
* DNA2 (123820950): DNA replication ATP-dependent helicase/nuclease DNA2 isoform X1 [K10742; EC 5.6.2.3, 3.1.-.-]
* PRIM2 (123821623): DNA primase large subunit [K02685]
* MCM3 (123822040): DNA replication licensing factor MCM3 [K02541; EC 5.6.2.3]
* RNASEH1 (123822453): ribonuclease H1 isoform X1 [K03469; EC 3.1.26.4]
* POLE (123822562): DNA polymerase epsilon catalytic subunit A isoform X1 [K02324; EC 2.7.7.7]
* RFC5 (123823154): replication factor C subunit 5 [K10756]
* POLE2 (123825235): DNA polymerase epsilon subunit 2 isoform X1 [K02325; EC 2.7.7.7]
* MCM4 (123825859): DNA replication licensing factor MCM4 [K02212; EC 5.6.2.3]
* MCM2 (123826250): DNA replication licensing factor MCM2 [K02540; EC 5.6.2.3]
* RFC4 (123826957): replication factor C subunit 4 [K10755]
* RNASEH2A (123828406): ribonuclease H2 subunit A isoform X1 [K10743; EC 3.1.26.4]
* FEN1 (123829369): flap endonuclease 1 [K04799; EC 3.1.-.-]
* POLD4 (123829424): DNA polymerase delta subunit 4 [K03505]
* POLA2 (123829502): DNA polymerase alpha subunit B isoform X1 [K02321]
* RNASEH2C (123829512): ribonuclease H2 subunit C [K10745]
* SSBP1 (123829823): single-stranded DNA-binding protein, mitochondrial [K03111]
* POLA1 (123830022): DNA polymerase alpha catalytic subunit isoform X1 [K02320; EC 2.7.7.7]
* LIG1 (123830255): DNA ligase 1 [K10747; EC 6.5.1.1, 6.5.1.6, 6.5.1.7]
* 123830258: DNA polymerase delta catalytic subunit isoform X1 [K02327; EC 2.7.7.7]
* RPA2 (123831884): replication protein A 32 kDa subunit [K10739]
* 123833042: LOW QUALITY PROTEIN: proliferating cell nuclear antigen-like [K04802]

This pathway is DNA replication - Phyllostomus hastatus (greater spear-nosed bat).
KEGG pathway phas03030
Class: Genetic Information Processing > Replication and repair

A complex network of interacting proteins and enzymes is required for DNA replication. Generally, DNA replication follows a multistep enzymatic pathway. At the DNA replication fork, a DNA helicase (DnaB or MCM complex) precedes the DNA synthetic machinery and unwinds the duplex parental DNA in cooperation with the SSB or RPA. On the leading strand, replication occurs continuously in a 5 to 3 direction, whereas on the lagging strand, DNA replication occurs discontinuously by synthesis and joining of short Okazaki fragments. In prokaryotes, the leading strand replication apparatus consists of a DNA polymerase (pol III core), a sliding clamp (beta), and a clamp loader (gamma delta complex). The DNA primase (DnaG) is needed to form RNA primers. Normally, during replication of the lagging-strand DNA template, an RNA primer is removed either by an RNase H or by the 5 to 3 exonuclease activity of DNA pol I, and the DNA ligase joins the Okazaki fragments. In eukaryotes, three DNA polymerases (alpha, delta, and epsilon) have been identified. DNA primase forms a permanent complex with DNA polymerase alpha. PCNA and RFC function as a clamp and a clamp loader. FEN 1 and RNase H1 remove the RNA from the Okazaki fragments and DNA ligase I joins the DNA.
